Pyruvate oxidation in Rubripirellula lacrimiformis K22.7

Genome GCF_007741535.1 (Planctomycetota); 7 of 10 orthologous groups present.

- AceF, Pyruvate/2-oxoglutarate dehydrogenase complex, dihydrolipoamide acyltransferase (E2) component (COG0508; EC 2.3.1.12): K227x_RS08095 (WP_145169044.1, 463 aa), K227x_RS20010 (WP_145172286.1, 426 aa)
- PorA, Pyruvate:ferredoxin oxidoreductase or related 2-oxoacid:ferredoxin oxidoreductase, alpha subunit (COG0674; EC 1.2.7.1): K227x_RS17400 (WP_145171456.1, 635 aa)
- PorB, Pyruvate:ferredoxin oxidoreductase or related 2-oxoacid:ferredoxin oxidoreductase, beta subunit (COG1013; EC 1.2.7.1): K227x_RS17395 (WP_145171454.1, 336 aa)
- PorG, Pyruvate:ferredoxin oxidoreductase or related 2-oxoacid:ferredoxin oxidoreductase, gamma subunit (COG1014; EC 1.2.7.1): K227x_RS17400 (WP_145171456.1, 635 aa)
- PorD, Pyruvate:ferredoxin oxidoreductase or related 2-oxoacid:ferredoxin oxidoreductase, delta subunit (COG1144; EC 1.2.7.1): K227x_RS28860 (WP_145176300.1, 335 aa)
- AceE, Pyruvate dehydrogenase complex, dehydrogenase (E1) component (COG2609; EC 1.2.4.1): K227x_RS08100 (WP_145169045.1, 910 aa)
- PDC1, TPP-dependent 2-oxoacid decarboxylase, includes indolepyruvate decarboxylase (COG3961; EC 4.1.1.1): K227x_RS20705 (WP_145172530.1, 557 aa)
Not found in this genome: AcoB (COG0022), AcoA (COG1071), PflD (COG1882)
